# Carbohydrate metabolism > sucrose metabolism > triose-phosphate translocation > triose phosphate:phosphate translocator

Organism: Petunia axillaris
Source: MapMan bin assignment (PLAZA 5.0)

Genes assigned to this bin (2):
- Peaxi162Scf00026g01920
- Peaxi162Scf00490g00028

Identifier: 3.1.1.1
Parent bin: Carbohydrate metabolism > sucrose metabolism > triose-phosphate translocation
